Methylophaga marina NBRC 102421
===============================

Carbohydrate-active enzymes of this genome, by CAZy family (locus or protein name [GenBank protein]).
Taxonomy ID: 45495
Lineage: cellular organisms; Bacteria; Pseudomonadati; Pseudomonadota; Gammaproteobacteria; Thiotrichales; Piscirickettsiaceae; Methylophaga
Glycoside Hydrolases (GH) in 16 proteins; GlycosylTransferases (GT) in 42 proteins; Carbohydrate Esterases (CE) in 1 proteins; Carbohydrate-Binding Modules (CBM) in 5 proteins

GH3
  GCM10025856_04350 (NagZ) [BDZ72716.1]
GH13
  GCM10025856_05640 [BDZ72845.1]
  GCM10025856_03300 [BDZ72611.1]
GH23
  GCM10025856_26700 [BDZ74951.1]
  GCM10025856_17950 [BDZ74076.1]
  GCM10025856_20020 (MltF) [BDZ74283.1]
GH23+CBM50+CBM50+CBM50
  GCM10025856_12800 [BDZ73561.1]
GH57
  GCM10025856_26310 [BDZ74912.1]
GH73
  GCM10025856_10980 (FlgJ) [BDZ73379.1]
GH77
  GCM10025856_26320 [BDZ74913.1]
GH186
  GCM10025856_29320 (OpgD) [BDZ75213.1]
  GCM10025856_24020 (Opgg2) [BDZ74683.1]
GHnc
  GCM10025856_30870 [BDZ75368.1]
  GCM10025856_24240 [BDZ74705.1]
GT2
  GCM10025856_23650 [BDZ74646.1]
  GCM10025856_23660 [BDZ74647.1]
  GCM10025856_08380 [BDZ73119.1]
  GCM10025856_23570 [BDZ74638.1]
  GCM10025856_24010 (fragment) [BDZ74682.1]
  GCM10025856_08320 (RfbG) [BDZ73113.1]
  GCM10025856_08340 [BDZ73115.1]
  GCM10025856_19580 [BDZ74239.1]
  GCM10025856_23600 [BDZ74641.1]
GT2+GT4
  GCM10025856_10840 [BDZ73365.1]
GT4
  GCM10025856_11510 [BDZ73432.1]
  GCM10025856_08360 [BDZ73117.1]
  GCM10025856_14060 (LpsB) [BDZ73687.1]
  GCM10025856_23670 [BDZ74648.1]
  GCM10025856_23590 [BDZ74640.1]
  GCM10025856_14070 [BDZ73688.1]
  GCM10025856_11580 [BDZ73439.1]
  GCM10025856_08350 [BDZ73116.1]
  GCM10025856_23530 (fragment) [BDZ74634.1]
  GCM10025856_20470 [BDZ74328.1]
  GCM10025856_03330 (SpS) [BDZ72614.1]
GT5
  GCM10025856_23040 (fragment) [BDZ74585.1]
  GCM10025856_23050 (fragment) [BDZ74586.1]
GT9
  GCM10025856_11660 (WaaC) (fragment) [BDZ73447.1]
  GCM10025856_11490 (fragment) [BDZ73430.1]
  GCM10025856_14080 (fragment) [BDZ73689.1]
  GCM10025856_14090 (fragment) [BDZ73690.1]
  GCM10025856_11480 (fragment) [BDZ73429.1]
GT11
  GCM10025856_08450 (fragment) [BDZ73126.1]
GT19
  GCM10025856_26550 (LpxB) [BDZ74936.1]
GT26
  GCM10025856_23700 [BDZ74651.1]
GT28
  GCM10025856_09280 (MurG) (fragment) [BDZ73209.1]
GT30
  GCM10025856_20050 (KdtA) [BDZ74286.1]
GT35
  GCM10025856_19940 (GlgP) [BDZ74275.1]
GT51
  GCM10025856_12610 [BDZ73542.1]
  GCM10025856_02010 (MtgA) [BDZ72482.1]
  GCM10025856_17760 (PonA) [BDZ74057.1]
GT81
  GCM10025856_05630 [BDZ72844.1]
GT119
  GCM10025856_09290 (FtsW) [BDZ73210.1]
GT119+GH103
  GCM10025856_24230 (fragment) [BDZ74704.1]
GTnc
  GCM10025856_08410 [BDZ73122.1]
CE11
  GCM10025856_09200 (LpxC) [BDZ73201.1]
CBM48+GH13
  GCM10025856_26290 (GlgB) [BDZ74910.1]
CBM50
  GCM10025856_24660 [BDZ74747.1]
  GCM10025856_19060 (AmiB) [BDZ74187.1]
  GCM10025856_15360 [BDZ73817.1]